Organism: Vreelandella subterranea. Proteins placed by automatic annotation (unreviewed entries).

Sub-pathway: UDP-alpha-D-glucuronate from UDP-alpha-D-glucose
Step 1 of 1: UDP-glucose 6-dehydrogenase (EC 1.1.1.22). Genes: SAMN04487958_10153 (A0A1H9P196), SAMN04487958_102520 (A0A1H9RSG3)
  UDP-alpha-D-glucose + 2 NAD(+) + H2O = UDP-alpha-D-glucuronate + 2 NADH + 3 H(+) [RHEA:23596]

Pathway: UDP-alpha-D-glucuronate biosynthesis (nucleotide-sugar biosynthesis) in Vreelandella subterranea.
